Folate biosynthesis in unclassified Lachnospiraceae (metagenomic species pangenome msp_1077)
Subsystem of Gut microbiome atlas model msp_1077, a genome-scale metabolic model of unclassified Lachnospiraceae (metagenomic species pangenome msp_1077). It holds 4 reactions.
The model file names no subsystems; reactions are grouped by the subsystem or pathway that their identifiers have in BiGG, VMH, KEGG or MetaCyc, so a group may be only a fragment of its pathway.

- L-Glutamine + Chorismate → L-Glutamate + ADC in the cytosol. chorismate:L-glutamine aminotransferase (EC 2.6.1.85), no gene assigned.
- ATP + L-Glutamate + Tetrahydrofolate → ADP + Phosphate + H+ + THF-L-glutamate in the cytosol. Tetrahydrofolate:L-glutamate gamma-ligase (ADP-forming) (EC 6.3.2.17), no gene assigned.
- ATP + L-Glutamate + Dihydropteroate → ADP + Phosphate + H+ + Dihydrofolate in the cytosol. 7,8-dihydropteroate:L-glutamate ligase (ADP-forming) (EC 6.3.2.12, 6.3.2.17), no gene assigned.
- 7,8-Dihydroneopterin 3'-triphosphate ⇌ H+ + Triphosphate + 6-Pyruvoyltetrahydropterin in the cytosol. 2-Amino-4-hydroxy-6-(erythro-1,2,3-trihydroxypropyl) (EC 4.2.3.12), no gene assigned.